GDP-L-fucose biosynthesis via de novo pathway in Daphnia pulicaria

Class: Nucleotide-sugar biosynthesis. Proteins placed by automatic annotation (unreviewed entries).

Other members. Genes: EOG090X09NN (A0A4Y7MY33)
